Nucleotide excision repair - Rhinolophus hipposideros (lesser horseshoe bat)
KEGG pathway rhii03420
Organism: Rhinolophus hipposideros (lesser horseshoe bat) (Eukaryotes > Animals > Mammals > Chiroptera)
The steps and any description are KEGG's general ones. This genome's genes are matched to them by orthology.
Only part of this genome's gene assignments is listed here.
Class: Genetic Information Processing > Replication and repair

[Genes]
CDK7 (308500257): cyclin-dependent kinase 7 [K02202; EC 2.7.11.22, 2.7.11.23]
POLE (308492342): DNA polymerase epsilon subunit 1 [K02324; EC 2.7.7.7]
POLE3 (308504527): DNA polymerase epsilon subunit 3 [K02326; EC 2.7.7.7]
LOC308489672 (308489672): DNA polymerase delta subunit 1 [K02327; EC 2.7.7.7]
LOC308495893 (308495893): DNA-directed RNA polymerases I, II, and III subunit RPABC4 [K03009]
POLR2K (308506837): DNA-directed RNA polymerases I, II, and III subunit RPABC4 [K03009]
POLR2F (308501786): DNA-directed RNA polymerases I, II, and III subunit RPABC2 [K03014]
LOC308499813 (308499813): transcription initiation factor TFIIH subunit 2 [K03142]
POLD3 (308503065): DNA polymerase delta subunit 3 [K03504]
POLD4 (308503328): DNA polymerase delta subunit 4 [K03505]
RBX1 (308501740): E3 ubiquitin-protein ligase RBX1 [K03868; EC 2.3.2.32]
PCNA (308491229): proliferating cell nuclear antigen [K04802]
RPA1 (308488869): replication factor A1 [K07466]
CUL4B (308494359): cullin 4 [K10609]
CUL4A (308496379): cullin 4 [K10609]
DDB1 (308504197): DNA damage-binding protein 1 [K10610]
LIG1 (308489461): DNA ligase 1 [K10747; EC 6.5.1.1, 6.5.1.6, 6.5.1.7]
RFC1 (308500303): replication factor C subunit 1 [K10754]
RFC2 (308499990): replication factor C subunit 2/4 [K10755]
RFC4 (308509961): replication factor C subunit 2/4 [K10755]
RFC5 (308492065): replication factor C subunit 3/5 [K10756]
RFC3 (308496633): replication factor C subunit 3/5 [K10756]
LOC308494597 (308494597): UV excision repair protein RAD23 [K10839]
RAD23B (308505142): UV excision repair protein RAD23 [K10839]
RAD23A (308508679): UV excision repair protein RAD23 [K10839]
ERCC6 (308508423): DNA excision repair protein ERCC-6 [K10841]
XPA (308504948): DNA-repair protein complementing XP-A cells [K10847]
